A pathway in Canis familiaris.

Steps of the pathway (the order is not curated; it follows the arrows of the diagram):
1. ITGB6 inhibits (LTBP3, LTBP1)
2. (LTBP3, LTBP1) inhibits B9D2 (TGFB1)
3. B9D2 (TGFB1) leads to OMIM:131300 Camurati-Engelmann disease (dashed line)
4. THBS1 inhibits (LTBP3, LTBP1)
5. LTBP3 leads to OMIM:617809 Geleophysic dysplasia 3 (dashed line)
6. (B9D2 (TGFB1), INHBA) leads to TGFBR2 (inhibited by FBN1)
7. (B9D2 (TGFB1), INHBA) leads to TGFBR1 (inhibited by FBN1)
8. TGFBR1 binds TGFBR2 (inhibited by (FKBP1A, BAMBI))
9. FST inhibits INHBA
10. NOG inhibits BMP4
11. (TGFBR1, TGFBR2) binds (SMAD9, SMAD1, SMAD3, SMAD2, SMAD5) (promoted by ZFYVE9; inhibited by (LEFTY1, LEFTY2 (LEFTY1)); PMID 20621048)
12. (SMAD9, SMAD1, SMAD3, SMAD2, SMAD5) leads to Cofactor (promoted by SMAD4; inhibited by SMAD7, SMAD6, MAPK3)
13. TGFBR1 leads to OMIM:609192 Loeys-Dietz syndrome 1 (dashed line)
14. TGFBR2 leads to OMIM:610168 Loeys-Dietz syndrome 2 (dashed line)
15. MIR302A leads to (LEFTY1, LEFTY2 (LEFTY1)) (PMID 20621048)
16. ENG binds TGFBR3
17. ENG binds TGFBR1
18. WNT1 leads to CTNNB1
19. CTNNB1 leads to LEF1
20. LIF leads to JAK1
21. JAK1 leads to STAT3
22. SMAD4 leads to OMIM:139210 Myhre syndrome (dashed line)
23. TNF leads to MAPK9
24. MAPK9 leads to JUN
25. JUN leads to FOS
26. TFE3 leads to SERPINE1
27. IFNG leads to STAT1
28. STAT1 leads to SMAD7
29. B9D2 (TGFB1) leads to SMAD2
30. SMAD2 leads to SMAD6
31. SMAD2 leads to SMAD7
32. BMP4 leads to SMAD1
33. SMAD1 leads to SMAD6
34. SMAD1 leads to SMAD7
35. TNF leads to NFKB1
36. NFKB1 leads to SMAD7
37. EGF leads to HRAS
38. HRAS leads to MAPK3
39. HRAS leads to (TGIF1, SKI, SKIL)
40. (TGIF1, SKI, SKIL) inhibits (EP300, CREBBP)

Also drawn, without a connecting line: ADAMTS10; ADAMTSL2; SPP1; ZEB2; RUNX2; RUNX3; FOXH1; ZNF423

Gene products (58): TGFBR3, ZEB2, TGFB1, SMAD9, JAK1, MAPK9, SMAD1, RUNX2, ADAMTSL2, TGIF1, SKI, SMAD4, BMP4, TNF, FST, FKBP1A, SPP1, FBN1, LTBP3, WNT1, TGFBR2, THBS1, LIF, NOG, LEF1, ENG, SMAD6, ADAMTS10, SKIL, ZNF423, MAPK3, RUNX3, TGFBR1, NFKB1, SMAD3, BAMBI, EP300, SERPINE1, INHBA, LTBP1, SMAD2, STAT3, MIR302A, ZFYVE9, IFNG, JUN, SMAD7, FOXH1, HRAS, CTNNB1, FOS, TFE3, EGF, STAT1, CREBBP, SMAD5, ITGB6, LEFTY1

This is the pathway: TGF-beta receptor signaling in skeletal dysplasias
Organism: Canis familiaris. WikiPathways WP4816.
This pathway was inferred from Homo sapiens pathway WP4816.gpml (WP4816_r137902) with a 100.0% conversion rate.
Classified as: altered transforming growth factor-beta signaling pathway; geleophysic dysplasia; transforming growth factor-beta superfamily mediated signaling pathway; geleophysic dysplasia 3; Loeys-Dietz syndrome; Camurati-Engelmann disease; Loeys-Dietz syndrome 1; Loeys-Dietz syndrome 2

This diagram shows which skeletal dysplasias are caused by abnormalities in in TGF-beta signaling. The diagram is based on pathway: TGF-beta Receptor Signaling (Homo sapiens)

Dotted arrows indicates that a disease is caused by mutation in the respective gene.

The exact role of ADAMTS10 and ADAMTSL2 is currently unknown, they are known to interact with FBN1.

The Transforming growth factor beta (TGFB) signaling pathway is involved in many cellular processes in both the adult organism and the developing embryo including cell growth, cell differentiation, apoptosis, cellular homeostasis and other cellular functions. In spite of the wide range of cellular processes that the TGFB signaling pathway regulates, the process is relatively simple. TGFB superfamily ligands bind to a type II receptor, which recruits and phosphorylates a type I receptor. The type I receptor then phosphorylates receptor-regulated SMADs (R-SMADs) which can now bind the coSMAD SMAD4. R-SMAD/coSMAD complexes accumulate in the nucleus where they act as transcription factors and participate in the regulation of target gene expression. (source: Wikipedia).

Diagram labels: Ligands; Exact role unknown; Accessory receptor; Repressors; Rsmads; Co-smads; Cofactors; Co-Smads; R-Smads
Notes on components:
- THBS1: there are 5 types of tsp
References:
- Ivey KN et al. (2010) MicroRNAs as regulators of differentiation and cell fate decisions. Cell Stem Cell. PMID 20621048
- Massague J et al. (2000) TGFbeta signaling in growth control, cancer, and heritable disorders. Cell. PMID 11057902
- Massague J (2000) How cells read TGF-beta signals. Nat Rev Mol Cell Biol. PMID 11252892